Murein Recycling in Bacillus ligniniphilus L1
Subsystem of EMBL GEMs Bacillus ligniniphilus L1, a genome-scale metabolic model of Bacillus ligniniphilus L1. It holds 8 reactions and 7 genes.
The model file names no subsystems; reactions are grouped by the subsystem or pathway that their identifiers have in BiGG, VMH, KEGG or MetaCyc, so a group may be only a fragment of its pathway.

- D-Alanyl-D-alanine + H2O => 2 D-Alanine in the periplasm. D alanine D alanine dipeptidase (EC 3.4.13.22), no gene assigned.
- H2O + Two disacharide linked murein units, tripeptide crosslinked tripeptide (A2pm->A2pm) (middle of chain) => Two linked disacharide tripeptide murein units (uncrosslinked, middle of chain) in the periplasm. Murein L,D-endopeptidase (murein3px3p) (periplasm), encoded by WP_017725825.1 or WP_017726571.1 or WP_017727362.1 or WP_017727380.1 or WP_017728093.1.
- Two linked disacharide tripeptide murein units (uncrosslinked, middle of chain) => 2 N-Acetyl-D-glucosamine(anhydrous)N-Acetylmuramyl-tripeptide in the periplasm. Murein lytic transglycosylase (murein3p3p) (periplasm), encoded by WP_017726944.1.
- N-Acetyl-D-glucosamine(anhydrous)N-Acetylmuramyl-tripeptide + H2O => L-alanine-D-glutamate-meso-2,6-diaminoheptanedioate + N-Acetyl-D-glucosamine(anhydrous)N-Acetylmuramic acid in the periplasm. N-Acetyl-D-glucosamine(anhydrous)N-Acetylmuramyl-tripeptide amidase (periplasm), encoded by WP_017726044.1.
- H2O + Two disacharide linked murein units, pentapeptide corsslinked tripeptide (A2pm->A2pm) (middle of chain) => Two linked disacharide pentapeptide and tripeptide murein units (uncrosslinked, middle of chain) in the periplasm. Murein L,D-endopeptidase (murein5px3p) (periplasm), encoded by WP_017725825.1 or WP_017726571.1 or WP_017727362.1 or WP_017727380.1 or WP_017728093.1.
- Two linked disacharide tetrapeptide murein units (uncrosslinked, middle of chain) => 2 N-Acetyl-D-glucosamine(anhydrous)N-Acetylmuramyl-tetrapeptide in the periplasm. Murein lytic transglycosylase (murein4p4p) (periplasm), encoded by WP_017726944.1.
- N-Acetyl-D-glucosamine(anhydrous)N-Acetylmuramyl-tetrapeptide + H2O => L-alanine-D-glutamate-meso-2,6-diaminoheptanedioate-D-alanine + N-Acetyl-D-glucosamine(anhydrous)N-Acetylmuramic acid in the periplasm. N-Acetyl-D-glucosamine(anhydrous)N-Acetylmuramyl-tetrapeptide amidase (periplasm), encoded by WP_017726044.1.
- Two linked disacharide tetrapeptide and tripeptide murein units (uncrosslinked, middle of chain) => N-Acetyl-D-glucosamine(anhydrous)N-Acetylmuramyl-tripeptide + N-Acetyl-D-glucosamine(anhydrous)N-Acetylmuramyl-tetrapeptide in the periplasm. Murein lytic transglycosylase (murein4p3p) (periplasm), encoded by WP_017726944.1.

Genes: WP_017726044.1, WP_017725825.1, WP_017726571.1, WP_017727362.1, WP_017727380.1, WP_017728093.1, WP_017726944.1